One subsystem of phaeogem Pleurocladia lacustris, a genome-scale metabolic model of Pleurocladia lacustris: 3 reactions and 2 genes.

- H+ + α-D-glucuronate 1-phosphate + UTP ⇌ UDP-α-D-glucuronate + diphosphate in the cytosol. UTP:1-phospho-alpha-D-glucuronate uridylyltransferase, encoded by P_lacustris_contig23_6856_1.
- dioxygen + myo-inositol → aldehydo-D-glucuronate + H2O + H+ in the cytosol. myo-Inositol:oxygen oxidoreductase, encoded by P_lacustris_contig1345_2438_1.
- D-glucopyranuronate ⇌ aldehydo-D-glucuronate in the cytosol. RXN-14693, no gene assigned.

Subsystem: UDP-alpha-D-glucuronate biosynthesis (from myo-inositol)